Arginine biosynthesis in Vogesella XCS3

Genome GCF_020616155.1 (Betaproteobacteria); 12 of 12 orthologous groups present.

- ArgA, N-acetylglutamate synthase (COG1246; EC 2.3.1.1): LCH97_RS08685 (WP_227305161.1, 437 aa)
- ArgJ, Glutamate N-acetyltransferase (ornithine transacetylase) (COG1364; EC 2.3.1.1;EC 2.3.1.35): LCH97_RS16650 (WP_227302625.1, 405 aa)
- ArgB, N-acetylglutamate kinase (COG0548; EC 2.7.2.8): LCH97_RS08685 (WP_227305161.1, 437 aa), LCH97_RS10160 (WP_227301616.1, 290 aa)
- ArgC, N-acetyl-gamma-glutamylphosphate reductase (COG0002; EC 1.2.1.38): LCH97_RS15765 (WP_227302504.1, 347 aa)
- ArgD, Acetylornithine aminotransferase (COG0160; EC 2.6.1.11): LCH97_RS10185 (WP_227301620.1, 421 aa)
- ArgD, Acetylornithine aminotransferase (COG4992; EC 2.6.1.11;EC 2.6.1.17): LCH97_RS01340 (WP_227303013.1, 406 aa)
- ArgE, Acetylornithine deacetylase (COG0624; EC 3.5.1.16): LCH97_RS01250 (WP_227303000.1, 375 aa), LCH97_RS02980 (WP_227303322.1, 390 aa)
- CarA, Carbamoylphosphate synthase small subunit (COG0505; EC 6.3.5.5): LCH97_RS09560 (WP_227301524.1, 375 aa)
- CarB, Carbamoylphosphate synthase large subunit (COG0458; EC 6.3.5.5): LCH97_RS09550 (WP_227301522.1, 1069 aa)
- ArgF, Ornithine carbamoyltransferase (COG0078; EC 2.1.3.3): LCH97_RS03450 (WP_227303411.1, 307 aa)
- ArgG, Argininosuccinate synthase (COG0137; EC 6.3.4.5): LCH97_RS03455 (WP_227303412.1, 406 aa)
- ArgH, Argininosuccinate lyase (COG0165; EC 4.3.2.1): LCH97_RS13485 (WP_227302140.1, 460 aa)
